Glyoxylate cycle in Cryobacterium serini

Class: Carbohydrate metabolism. Proteins placed by automatic annotation (unreviewed entries).

Sub-pathway: (S)-malate from isocitrate
Step 2 of 2: malate synthase (EC 2.3.3.9). Genes: aceB (E3T51_12545, A0A4R9BJM1)
  glyoxylate + acetyl-CoA + H2O = (S)-malate + CoA + H(+) [RHEA:18181]
